A KEGG organism pathway
Organism: Sarcophilus harrisii (Tasmanian devil) (Eukaryotes > Animals > Mammals > other Metatheria)
The steps and any description are KEGG's general ones. This genome's genes are matched to them by orthology.

Interactions and regulation (reference wiring, genes placed by orthology):
  Key: -> activation, -| inhibition, => induced expression, =| repressed expression, --- binding, -+- dissociation, ..> indirect effect, -/- lost interaction, ... state change.
  PRL -> PRLR
  PRLR -> JAK2
  JAK2 -> SHC1 group (SHC1, SHC2, SHC3, SHC4)
  SHC1 group -> SRC; GRB2
  SRC -> PIK3CB group (PIK3CB, PIK3CA, PIK3CD, PIK3R1, PIK3R2, PIK3R3)
  PIK3CB group -> Phosphatidylinositol-3,4,5-trisphosphate
  Phosphatidylinositol-3,4,5-trisphosphate -> AKT3/AKT1/AKT2
  AKT3/AKT1/AKT2 -| FOXO3 (phosphorylation)
  GRB2 -> SOS1/SOS2
  SOS1/SOS2 -> HRAS group (HRAS, KRAS, NRAS, 100929168 [HRAS], 100927252 [KRAS], 100929426 [KRAS])
  HRAS group -> RAF1; MAPK9/MAPK10/MAPK8
  MAPK9/MAPK10/MAPK8 -> MAPK14 group (MAPK14, MAPK13, MAPK12, MAPK11)
  MAPK14 group -> MAPK1/MAPK3
  MAPK1/MAPK3 -> FOS (indirect effect)
  FOS => CCND1
  RAF1 -> MAP2K1/MAP2K2 (phosphorylation)
  RAF1 -> PIK3CB group
  RAF1 -> Phosphatidylinositol-3,4,5-trisphosphate
  AKT3/AKT1/AKT2 -| GSK3B (phosphorylation)
  GSK3B -| CCND1 (phosphorylation)
  MAP2K1/MAP2K2 -> MAPK1/MAPK3 (phosphorylation)
  JAK2 -> STAT1 group (STAT1, STAT3, STAT5B, 100920045 [STAT5A])
  STAT1 group => CCND1; CISH; TNFSF11; ELF5; CSN2; LHCGR; ESR1/ESR2; IRF1; PRLR; SLC2A2; GCK; CCND2
  CISH -| PRLR
  SOCS1 group (SOCS1, SOCS2, SOCS3, SOCS4, SOCS5, SOCS6, SOCS7, 105750824 [SOCS1]) -| JAK2; STAT1 group
  TNFSF11 -> TNFRSF11A
  TNFRSF11A -> NFKB1/RELA (indirect effect)
  NFKB1/RELA => CCND1
  CGA/LHB -> LHCGR
  LHCGR -> 100915970 [CYP17A] (indirect effect)

Genes:
  PRL (100932842): prolactin [K05439]
  PRLR (100915999): prolactin receptor [K05081]
  JAK2 (100927237): tyrosine-protein kinase JAK2 isoform X1 [K04447; EC 2.7.10.2]
  SHC1 (100926921): SHC-transforming protein 1 isoform X4 [K06279]
  SHC2 (100917745): SHC-transforming protein 2 isoform X1 [K17447]
  SHC3 (100914800): SHC-transforming protein 3 isoform X1 [K17448]
  SHC4 (100927458): SHC-transforming protein 4 isoform X1 [K17449]
  SRC (100926529): proto-oncogene tyrosine-protein kinase Src isoform X3 [K05704; EC 2.7.10.2]
  PIK3CB (100929811): phosphatidylinositol 4,5-bisphosphate 3-kinase catalytic subunit beta isoform [K00922; EC 2.7.1.153]
  PIK3CA (100932099): phosphatidylinositol 4,5-bisphosphate 3-kinase catalytic subunit alpha isoform [K00922; EC 2.7.1.153]
  PIK3CD (105749979): phosphatidylinositol 4,5-bisphosphate 3-kinase catalytic subunit delta isoform [K00922; EC 2.7.1.153]
  PIK3R1 (100924976): phosphatidylinositol 3-kinase regulatory subunit alpha isoform X2 [K02649]
  PIK3R2 (100926892): phosphatidylinositol 3-kinase regulatory subunit beta [K02649]
  PIK3R3 (100935230): phosphatidylinositol 3-kinase regulatory subunit gamma isoform X1 [K02649]
  AKT3 (100913262): RAC-gamma serine/threonine-protein kinase [K04456; EC 2.7.11.1]
  AKT1 (100917987): RAC-alpha serine/threonine-protein kinase [K04456; EC 2.7.11.1]
  AKT2 (100925440): RAC-beta serine/threonine-protein kinase [K04456; EC 2.7.11.1]
  FOXO3 (100917083): forkhead box protein O3 [K09408]
  GRB2 (100928380): growth factor receptor-bound protein 2 [K04364]
  SOS1 (100931009): son of sevenless homolog 1 isoform X2 [K03099]
  SOS2 (100932999): son of sevenless homolog 2 isoform X1 [K03099]
  100929168: ras-like protein [K02833]
  HRAS (116419913): GTPase HRas [K02833]
  KRAS (100915526): GTPase KRas isoform X1 [K07827]
  100927252: ras-related protein Rab-26-like [K07827]
  100929426: ras protein let-60-like [K07827]
  NRAS (100928986): GTPase NRas [K07828]
  RAF1 (100935202): RAF proto-oncogene serine/threonine-protein kinase isoform X2 [K04366; EC 2.7.11.1]
  MAP2K1 (100921899): dual specificity mitogen-activated protein kinase kinase 1 isoform X1 [K04368; EC 2.7.12.2]
  MAP2K2 (100917396): dual specificity mitogen-activated protein kinase kinase 2 isoform X1 [K04369; EC 2.7.12.2]
  MAPK1 (100913231): mitogen-activated protein kinase 1 isoform X1 [K04371; EC 2.7.11.24]
  MAPK3 (100934330): mitogen-activated protein kinase 3 [K04371; EC 2.7.11.24]
  FOS (100924435): proto-oncogene c-Fos [K04379]
  MAPK9 (100924267): mitogen-activated protein kinase 9 isoform X1 [K04440; EC 2.7.11.24]
  MAPK10 (100928480): mitogen-activated protein kinase 10 isoform X1 [K04440; EC 2.7.11.24]
  MAPK8 (100930815): mitogen-activated protein kinase 8 isoform X1 [K04440; EC 2.7.11.24]
  MAPK14 (100925013): mitogen-activated protein kinase 14 isoform X2 [K04441; EC 2.7.11.24]
  MAPK13 (100925447): mitogen-activated protein kinase 13 [K04441; EC 2.7.11.24]
  MAPK12 (100928729): mitogen-activated protein kinase 12 isoform X1 [K04441; EC 2.7.11.24]
  MAPK11 (100928990): LOW QUALITY PROTEIN: mitogen-activated protein kinase 11 [K04441; EC 2.7.11.24]
  CCND1 (100917462): G1/S-specific cyclin-D1 [K04503]
  GSK3B (100920192): glycogen synthase kinase-3 beta isoform X1 [K03083; EC 2.7.11.26]
  CISH (100926286): cytokine-inducible SH2-containing protein [K04701]
  SOCS1 (100917658): suppressor of cytokine signaling 1 [K04694]
  105750824: suppressor of cytokine signaling 1 [K04694]
  SOCS2 (100925364): suppressor of cytokine signaling 2 [K04695]
  SOCS3 (100934360): suppressor of cytokine signaling 3 [K04696]
  SOCS4 (100921040): suppressor of cytokine signaling 4 [K04697]
  SOCS5 (100920946): suppressor of cytokine signaling 5 [K04698]
  SOCS6 (100918523): suppressor of cytokine signaling 6 [K04699]
  SOCS7 (100931670): suppressor of cytokine signaling 7 isoform X1 [K04699]
  STAT1 (105749862): signal transducer and activator of transcription 1-alpha/beta [K11220]
  STAT3 (100933581): signal transducer and activator of transcription 3 isoform X1 [K04692]
  100920045: LOW QUALITY PROTEIN: signal transducer and activator of transcription 5A [K11223]
  STAT5B (100920307): signal transducer and activator of transcription 5B [K11224]
  TNFSF11 (105750026): tumor necrosis factor ligand superfamily member 11 [K05473]
  TNFRSF11A (100914694): LOW QUALITY PROTEIN: tumor necrosis factor receptor superfamily member 11A [K05147]
  NFKB1 (100917619): nuclear factor NF-kappa-B p105 subunit isoform X1 [K02580]
  RELA (100932473): transcription factor p65 [K04735]
  ELF5 (100919974): ETS-related transcription factor Elf-5 isoform X1 [K17101]
  CSN2 (100927454): beta-casein [K17107]
  CGA (100915093): LOW QUALITY PROTEIN: glycoprotein hormones alpha chain [K08522]
  LHB (100925701): lutropin subunit beta [K08521]
  LHCGR (100918852): lutropin-choriogonadotropic hormone receptor isoform X1 [K04248]
  100915970: steroid 17-alpha-hydroxylase/17,20 lyase isoform X1 [K00512; EC 1.14.14.19, 1.14.14.32]
  ESR1 (100935401): estrogen receptor isoform X1 [K08550]
  ESR2 (100915121): estrogen receptor beta [K08551]
  IRF1 (100933610): interferon regulatory factor 1 [K09444]
  SLC2A2 (100923865): solute carrier family 2, facilitated glucose transporter member 2 [K07593]
  GCK (100918168): hexokinase-4 [K12407; EC 2.7.1.2]
  CCND2 (100915359): G1/S-specific cyclin-D2 [K10151]

The pathway described above: Prolactin signaling pathway - Sarcophilus harrisii (Tasmanian devil)
KEGG pathway shr04917
Class: Organismal Systems > Endocrine system
